TRNA-queuosine biosynthesis in Nitrobacter hamburgensis X14

Class: tRNA modification. Proteins placed by automatic annotation (unreviewed entries).

Member: tRNA-guanosine(34) preQ1 transglycosylase (EC 2.4.2.29). Genes: tgt (Nham_1771, Q1QMG2)
  7-aminomethyl-7-carbaguanine + guanosine(34) in tRNA = 7-aminomethyl-7-carbaguanosine(34) in tRNA + guanine [RHEA:24104]
Member: S-adenosylmethionine:tRNA ribosyltransferase-isomerase (EC 2.4.99.17). Genes: queA (Nham_1770, Q1QMG3)
  7-aminomethyl-7-carbaguanosine(34) in tRNA + S-adenosyl-L-methionine = epoxyqueuosine(34) in tRNA + adenine + L-methionine + 2 H(+) [RHEA:32155]
Member: epoxyqueuosine reductase (EC 1.17.99.6). Genes: queH (Nham_3662, Q1QHA7)
  epoxyqueuosine(34) in tRNA + AH2 = queuosine(34) in tRNA + A + H2O [RHEA:32159]
